Urea degradation in Snodgrassella communis

Class: Nitrogen metabolism. Proteins placed by automatic annotation (unreviewed entries).

Sub-pathway: CO(2) and NH(3) from urea (urease route)
Step 1 of 1: urease (EC 3.5.1.5). Genes: ureC (SALWKB29_2100, A0A066T9B7), ureA (SALWKB29_2098, A0A066THA8), ureB (SALWKB29_2099, A0A836Z501)
  urea + 2 H2O + H(+) = hydrogencarbonate + 2 NH4(+) [RHEA:20557]
